A KEGG organism pathway
Organism: Parvimonas micra (Prokaryotes > Bacteria > other Bacillota > Parvimonas)
The steps and any description are KEGG's general ones. This genome's genes are matched to them by orthology.

Genes:
NW74_06455: DNA-directed RNA polymerase subunit beta [K03043; EC 2.7.7.6]
NW74_06450: DNA-directed RNA polymerase subunit alpha/beta' [K03046; EC 2.7.7.6]
NW74_03035: DNA-directed RNA polymerase subunit alpha [K03040; EC 2.7.7.6]
NW74_06120: DNA-directed RNA polymerase subunit omega [K03060; EC 2.7.7.6]

Name of this pathway: RNA polymerase - Parvimonas micra
KEGG pathway pmic03020
Class: Genetic Information Processing > Transcription
